Organism: Triticum turgidum
Source: MapMan bin assignment (PLAZA 5.0)

Genes assigned to this bin (3):
- TRITD2Av1G160570
- TRITD2Bv1G135960
- TRITD3Bv1G067210

MapMan bin: Cell cycle organisation > mitosis and meiosis > sister chromatid separation > cohesin loading > SCC2-SCC4 adherin complex > adherin (SCC4)
Identifier: 13.3.4.2.1.2
Parent bin: Cell cycle organisation > mitosis and meiosis > sister chromatid separation > cohesin loading > SCC2-SCC4 adherin complex
